# Pentose phosphate pathway - Leptotrichia mesophila
KEGG pathway lmes00030
Organism: Leptotrichia mesophila (Prokaryotes > Bacteria > Fusobacteriota > Leptotrichia)
Derived from the reference map by orthology, which does not show that the pathway is active here.
Only part of this genome's gene assignments is listed here.
Class: Metabolism > Carbohydrate metabolism

The pentose phosphate pathway is a process of glucose turnover that produces NADPH as reducing equivalents and pentoses as essential parts of nucleotides. There are two different phases in the pathway. One is irreversible oxidative phase in which glucose-6P is converted to ribulose-5P by oxidative decarboxylation, and NADPH is generated. The other is reversible non-oxidative phase in which phosphorylated sugars are interconverted to generate xylulose-5P, ribulose-5P, and ribose-5P. Phosphoribosyl pyrophosphate (PRPP) formed from ribose-5P is an activated compound used in the biosynthesis of histidine and purine/pyrimidine nucleotides. This pathway map also shows the Entner-Doudoroff pathway where 6-P-gluconate is dehydrated and then cleaved into pyruvate and glyceraldehyde-3P.

Pentose phosphate pathway, non-oxidative phase, fructose-6P => ribose-5P (module M00007, partly present):
Step 1: D-Fructose 6-phosphate + D-Glyceraldehyde 3-phosphate <=> D-Erythrose 4-phosphate + D-Xylulose 5-phosphate (R01067, EC 2.2.1.1). Catalysed by transketolase: AB8B23_01830, AB8B23_01835.
Step 2: D-Erythrose 4-phosphate + D-Fructose 6-phosphate <=> Sedoheptulose 7-phosphate + D-Glyceraldehyde 3-phosphate. Reaction R08575.
Step 3: Sedoheptulose 7-phosphate + D-Glyceraldehyde 3-phosphate <=> D-Ribose 5-phosphate + D-Xylulose 5-phosphate (R01641, EC 2.2.1.1). Catalysed by transketolase: AB8B23_01830, AB8B23_01835.
Step 4: D-Xylulose 5-phosphate <=> D-Ribulose 5-phosphate. D-Ribulose 5-phosphate <=> D-Xylulose 5-phosphate (R01529, EC 5.1.3.1). Catalysed by ribulose-phosphate 3-epimerase: rpe (AB8B23_01165).
Step 5: D-Ribulose 5-phosphate <=> D-Ribose 5-phosphate. D-Ribose 5-phosphate <=> D-Ribulose 5-phosphate (R01056, EC 5.3.1.6). Catalysed by ribose 5-phosphate isomerase B: rpiB (AB8B23_05710).

Formaldehyde assimilation, ribulose monophosphate pathway (module M00345, partly present):
Step 1: D-Ribulose 5-phosphate + Formaldehyde <=> D-arabino-Hex-3-ulose 6-phosphate. Reaction R05338.
Step 2: D-arabino-Hex-3-ulose 6-phosphate <=> D-Fructose 6-phosphate. Reaction R05339.
Step 3: D-Fructose 6-phosphate => D-Fructose 1,6-bisphosphate. ATP + D-Fructose 6-phosphate <=> ADP + D-Fructose 1,6-bisphosphate (R00756, EC 2.7.1.11). Catalysed by 6-phosphofructokinase 1: pfkA (AB8B23_05215).
Step 4: D-Fructose 1,6-bisphosphate <=> D-Glyceraldehyde 3-phosphate. D-Fructose 1,6-bisphosphate <=> Glycerone phosphate + D-Glyceraldehyde 3-phosphate (R01068, EC 4.1.2.13). Catalysed by fructose-bisphosphate aldolase, class II: AB8B23_01140.

Further reactions:
  D-Glyceraldehyde 3-phosphate => 3-Phospho-D-glycerate. D-Glyceraldehyde 3-phosphate + NADP+ + H2O <=> 3-Phospho-D-glycerate + NADPH + H+ (R01058, EC 1.2.1.9). Catalysed by glyceraldehyde-3-phosphate dehydrogenase (NADP+): AB8B23_01390.
  alpha-D-Ribose 1-phosphate <=> D-Ribose 5-phosphate (R01057, EC 5.4.2.7). Catalysed by phosphopentomutase: AB8B23_08135.
  2-Deoxy-D-ribose 1-phosphate <=> 2-Deoxy-D-ribose 5-phosphate (R02749, EC 5.4.2.7). Catalysed by phosphopentomutase: AB8B23_08135.
  2-Deoxy-D-ribose 5-phosphate <=> D-Glyceraldehyde 3-phosphate. 2-Deoxy-D-ribose 5-phosphate <=> D-Glyceraldehyde 3-phosphate + Acetaldehyde (R01066, EC 4.1.2.4). Catalysed by deoxyribose-phosphate aldolase: deoC (AB8B23_08185).
